L-aspartate biosynthesis

Organism: Zea mays CML322
Source: MaizeGDB_E2P2_CML322 E2P2 pathway table (computationally predicted pathway/genome database)

Reaction steps:
1. oxaloacetate + L-glutamate <=> L-aspartate + 2-oxoglutarate (EC 2.6.1.1; ASPAMINOTRANS-RXN)
   enzyme: aspartate transaminase, encoded by Zm00025ab151780, Zm00025ab158040, Zm00025ab248350, Zm00025ab268610, Zm00025ab361830

Genes (5): Zm00025ab151780, Zm00025ab158040, Zm00025ab248350, Zm00025ab268610, Zm00025ab361830

Identifier: ASPARTATESYN-PWY
Synonyms: L-aspartate biosynthesis and degradation
Pathway class: L-aspartate Biosynthesis
Linked pathways: L-aspartate -> L-homoserine biosynthesis -> NAD de novo biosynthesis I (from aspartate) -> Amino Acid Biosynthesis -> phosphopantothenate biosynthesis I; oxaloacetate -> TCA cycle I (prokaryotic)
Evidence in the reference record: experimental

Summary (from the reference record of this pathway):
In addition to be a building block for protein synthesis, aspartate, along with glutamate, glutamine, and asparagine are used to transport nitrogen through out the plant, and they represent 70% total free amino acids in Arabidopsis. Nitrogen is first assimilated from the soil into glutamine and glutamate via glutamine synthetase and glutamate synthase, and later into aspartate and asparagine via aspartate aminotransferase and asparagine synthetase. There are six genes in Arabidopsis that encode aspartate aminotransferase, two for the cytosolic isoform (ASP2 and ASP4), two (ASP5 and AtAAT) for the chloroplast, one (ASP1) for mitochondrial, and one (ASP3) for peroxisomal. ASP2 encodes the major cytosolic isoform. It is responsible for synthesizing the bulk of aspartate in the light, which supplies the precursor for asparagine synthesis in the dark[PMID 12068109]. The chloroplast, mitochondrial and peroxisomal isoforms, along with malate dehydrogenase, are predicted to be involved in shuttling reducing powers (NADH) between subcellular compartments via the malate-aspartate shuttle[PMID 16623902].
